EMBL GEMs Aquamicrobium defluvii W13Z1: Pentose phosphate pathway
Organism: Aquamicrobium defluvii W13Z1
13 reactions and 13 genes.
The model file names no subsystems; reactions are grouped by the subsystem or pathway that their identifiers have in BiGG, VMH, KEGG or MetaCyc, so a group may be only a fragment of its pathway.

- D-Glucose 6-phosphate + Nicotinamide adenine dinucleotide phosphate <-> 6-phospho-D-glucono-1,5-lactone + H+ + Nicotinamide adenine dinucleotide phosphate - reduced in the cytosol. Glucose 6-phosphate dehydrogenase (EC 1.1.1.49), encoded by WP_035029982.1.
- 6-phospho-D-glucono-1,5-lactone + H2O -> 6-Phospho-D-gluconate + H+ in the cytosol. 6-phosphogluconolactonase (EC 3.1.1.31), encoded by WP_035030094.1.
- 6-Phospho-D-gluconate -> 2-Dehydro-3-deoxy-D-gluconate 6-phosphate + H2O in the cytosol. 6-phosphogluconate dehydratase (EC 4.2.1.12), encoded by WP_035029984.1.
- 2-Dehydro-3-deoxy-D-gluconate 6-phosphate -> Glyceraldehyde 3-phosphate + Pyruvate in the cytosol. 2-dehydro-3-deoxy-phosphogluconate aldolase (EC 4.1.2.55), encoded by WP_035024290.1.
- Glyceraldehyde 3-phosphate + Sedoheptulose 7-phosphate <-> D-Erythrose 4-phosphate + D-Fructose 6-phosphate in the cytosol. Transaldolase (EC 2.2.1.2), encoded by WP_035026670.1 or WP_035032980.1.
- Sedoheptulose 1,7-bisphosphate <-> Dihydroxyacetone phosphate + D-Erythrose 4-phosphate in the cytosol. Sedoheptulose 1,7-bisphosphate D-glyceraldehyde-3-phosphate-lyase (EC 4.1.2.13), no gene assigned.
- D-Erythrose 4-phosphate + D-Xylulose 5-phosphate <-> D-Fructose 6-phosphate + Glyceraldehyde 3-phosphate in the cytosol. Transketolase (EC 2.2.1.1), encoded by WP_035022222.1 or (WP_035031185.1 and WP_051520745.1).
- Alpha-D-Ribose 5-phosphate + D-Xylulose 5-phosphate <-> Glyceraldehyde 3-phosphate + Sedoheptulose 7-phosphate in the cytosol. Transketolase (EC 2.2.1.1), encoded by WP_035022222.1 or (WP_035031185.1 and WP_051520745.1).
- ATP + Sedoheptulose 7-phosphate -> ADP + H+ + Sedoheptulose 1,7-bisphosphate in the cytosol. Phosphofructokinase (s7p) (EC 2.7.1.11), encoded by WP_035024683.1.
- 6-Phospho-D-gluconate + Nicotinamide adenine dinucleotide phosphate -> CO2 + Nicotinamide adenine dinucleotide phosphate - reduced + D-Ribulose 5-phosphate in the cytosol. Phosphogluconate dehydrogenase (EC 1.1.1.44), encoded by WP_035025368.1.
- D-Ribulose 5-phosphate <-> D-Xylulose 5-phosphate in the cytosol. Ribulose 5-phosphate 3-epimerase (EC 5.1.3.1), encoded by WP_035026443.1.
- D-Glucose 6-phosphate <-> Beta D glucose 6 phosphate in the cytosol. Glucose 6 phosphate isomerase (EC 5.3.1.9), encoded by WP_035025313.1.
- Nicotinamide adenine dinucleotide phosphate + Beta D glucose 6 phosphate -> 6-phospho-D-glucono-1,5-lactone + H+ + Nicotinamide adenine dinucleotide phosphate - reduced in the cytosol. Beta-D-Glucose-6-phosphate NADP+ 1-oxoreductase (EC 1.1.1.49), encoded by WP_035029982.1.